Purine nucleoside salvage in Anaerovibrio slackiae

Class: Purine metabolism. Proteins placed by automatic annotation (unreviewed entries).

Member: purine-nucleoside phosphorylase (EC 2.4.2.1). Genes: mtnP (FYJ84_03945, A0A6I2UEY9)
  a purine D-ribonucleoside + phosphate = a purine nucleobase + alpha-D-ribose 1-phosphate [RHEA:19805]
